Tetrahydrofolate interconversion in Flagellimonas allohymeniacidonis

Class: One-carbon metabolism. Proteins placed by automatic annotation (unreviewed entries).

Member: glycine hydroxymethyltransferase (EC 2.1.2.1). Genes: glyA (EW142_04405, A0A4Q8QF07)
  (6R)-5,10-methylene-5,6,7,8-tetrahydrofolate + glycine + H2O = (6S)-5,6,7,8-tetrahydrofolate + L-serine [RHEA:15481]
Member: methylenetetrahydrofolate reductase (NADH) (EC 1.5.1.54); methylenetetrahydrofolate reductase [NAD(P)H] (EC 1.5.1.20). Genes: metF (EW142_09470, A0A4V2HS97)
  (6S)-5-methyl-5,6,7,8-tetrahydrofolate + NAD(+) = (6R)-5,10-methylene-5,6,7,8-tetrahydrofolate + NADH + H(+) [RHEA:19821]
Member: formate--tetrahydrofolate ligase (EC 6.3.4.3). Genes: fhs (EW142_03495, A0A4Q8QG53)
  (6S)-5,6,7,8-tetrahydrofolate + formate + ATP = (6R)-10-formyltetrahydrofolate + ADP + phosphate [RHEA:20221]
Member: methylenetetrahydrofolate dehydrogenase (NADP(+)) (EC 1.5.1.5); methenyltetrahydrofolate cyclohydrolase (EC 3.5.4.9). Genes: folD (EW142_07410, A0A4Q8QMS7)
  (6R)-5,10-methylene-5,6,7,8-tetrahydrofolate + NADP(+) = (6R)-5,10-methenyltetrahydrofolate + NADPH [RHEA:22812]
  (6R)-5,10-methenyltetrahydrofolate + H2O = (6R)-10-formyltetrahydrofolate + H(+) [RHEA:23700]
